L-methionine biosynthesis via salvage pathway in Gloeomargarita lithophora Alchichica-D10

Class: Amino-acid biosynthesis. Proteins placed by automatic annotation (unreviewed entries).

Sub-pathway: S-methyl-5-thio-alpha-D-ribose 1-phosphate from S-methyl-5'-thioadenosine (phosphorylase route)
Step 1 of 1: S-methyl-5'-thioadenosine phosphorylase (EC 2.4.2.28). Genes: mtaP (GlitD10_0232, A0A1J0A9D5)
  S-methyl-5'-thioadenosine + phosphate = 5-(methylsulfanyl)-alpha-D-ribose 1-phosphate + adenine [RHEA:11852]

Sub-pathway: L-methionine from S-methyl-5-thio-alpha-D-ribose 1-phosphate
Step 1 of 6: S-methyl-5-thioribose-1-phosphate isomerase (EC 5.3.1.23). Genes: mtnA (GlitD10_2579, A0A1J0AG88)
  5-(methylsulfanyl)-alpha-D-ribose 1-phosphate = 5-(methylsulfanyl)-D-ribulose 1-phosphate [RHEA:19989]
